Formaldehyde degradation in Aspergillus tanneri

Class: One-carbon metabolism. Proteins placed by automatic annotation (unreviewed entries).

Sub-pathway: formate from formaldehyde (glutathione route)
Step 1 of 3: S-(hydroxymethyl)glutathione synthase (EC 4.4.1.22). Genes: EYZ11_011804 (A0A4V3UMV3)
  S-(hydroxymethyl)glutathione = glutathione + formaldehyde [RHEA:22488]
